1-deoxy-D-xylulose 5-phosphate biosynthesis in Estrella lausannensis

Class: Metabolic intermediate biosynthesis. Proteins placed by automatic annotation (unreviewed entries).

Sub-pathway: 1-deoxy-D-xylulose 5-phosphate from D-glyceraldehyde 3-phosphate and pyruvate
Step 1 of 1: 1-deoxy-D-xylulose-5-phosphate synthase (EC 2.2.1.7). Genes: dxs (ELAC_0741, A0A0H5DPY9)
  D-glyceraldehyde 3-phosphate + pyruvate + H(+) = 1-deoxy-D-xylulose 5-phosphate + CO2 [RHEA:12605]
